Pyruvate metabolism in Pseudodonghicola xiamenensis DSM 18339
Subsystem of EMBL GEMs Pseudodonghicola xiamenensis DSM 18339, a genome-scale metabolic model of Pseudodonghicola xiamenensis DSM 18339. It holds 12 reactions and 14 genes.
The model file names no subsystems; reactions are grouped by the subsystem or pathway that their identifiers have in BiGG, VMH, KEGG or MetaCyc, so a group may be only a fragment of its pathway.

- Acetate + ATP ⇌ Acetyl phosphate + ADP in the cytosol. Acetate kinase (EC 2.7.2.15), encoded by WP_028093836.1.
- Acetyl-CoA + Phosphate ⇌ Acetyl phosphate + CoA in the cytosol. Phosphotransacetylase (EC 2.3.1.8), encoded by WP_028092422.1.
- Acetate + ATP + CoA → Acetyl-CoA + AMP + Diphosphate in the cytosol. Acetyl-CoA synthetase (EC 6.2.1.1), encoded by WP_028091856.1 or WP_028092243.1 or WP_028094422.1.
- Acetate + Succinyl-CoA ⇌ Acetyl-CoA + Succinate in the cytosol. Succinyl-CoA:acetate CoA transferase (EC 2.8.3.18), encoded by WP_028095255.1.
- Acetol + H+ + NADPH → (S)-Propane-1,2-diol + NADP+ in the cytosol. Aldose reductase (acetol), no gene assigned.
- L-Lactate ⇌ D-Lactate in the cytosol. Lactate racemase (EC 5.1.2.1), no gene assigned.
- Reduced glutathione + D-Lactaldehyde + NAD+ ⇌ H+ + (R)-S-Lactoylglutathione + NADH in the cytosol. D-Lactaldehyde NAD+ oxidoreductase (glutathione-formylating), encoded by WP_028093150.1 or WP_028095288.1.
- H+ + Oxaloacetate → CO2 + Pyruvate in the cytosol. Oxaloacetate decarboxylase (EC 4.1.1.3), encoded by WP_028094872.1.
- CoA + H+ + Pyruvate + Flavodoxin (oxidized) - obsolete → Acetyl-CoA + CO2 + Flavodoxin (reduced) - obsolete in the cytosol. Pyruvate flavodoxin oxidoreductase (EC 1.2.7.-, 1.2.7.1), encoded by WP_028092338.1 and WP_028093304.1.
- H+ + Pyruvate → Acetaldehyde + CO2 in the cytosol. Pyruvate decarboxylase (EC 4.1.1.1), encoded by WP_028092346.1.
- Acetaldehyde + H+ + NADH → Ethanol + NAD+ in the cytosol. Alcohol dehydrogenase  reverse rxn  acetaldehyde   ethanol (EC 1.1.1.71), encoded by WP_028093254.1 or WP_028094773.1.
- Ethanol + NAD+ ⇌ Acetaldehyde + H+ + NADH in the cytosol. Alcohol dehydrogenase (ethanol) (EC 1.1.1.71), encoded by WP_028093150.1 or WP_028093254.1 or WP_028094773.1.

Genes: WP_028093836.1, WP_028091856.1, WP_028092243.1, WP_028094422.1, WP_028093254.1, WP_028094773.1, WP_028093150.1, WP_028095288.1, WP_028094872.1, WP_028092338.1, WP_028093304.1, WP_028092422.1, WP_028092346.1, WP_028095255.1